Disease: cranioectodermal dysplasia 3
Species: Mus musculus
Database: Rat Genome Database disease ontology annotations
Description: A cranioectodermal dysplasia that has material basis in homozygous mutation in the IFT43 gene on chromosome 14q24.
Identifier: DOID:0080805
Synonyms: CED3
Parent terms: is a cranioectodermal dysplasia
Evidence codes: ISO sequence orthology

Genes annotated directly (1):
- Ift43 (intraflagellar transport 43): ISO from OMIM; ISO from ClinVar PMID:16199547
